Photosynthesis > photophosphorylation > photosystem II > photosynthetic acclimation > non-photochemical quenching (NPQ) > qE/qZ-type quenching > xanthophyll cycle > violaxanthin de-epoxidase (VDE)
Sequoiadendron giganteum, MapMan bin assignment (PLAZA 5.0)

Identifier: 1.1.1.5.3.1.2.1
Parent bin: Photosynthesis > photophosphorylation > photosystem II > photosynthetic acclimation > non-photochemical quenching (NPQ) > qE/qZ-type quenching > xanthophyll cycle

Genes assigned to this bin (2):
- SEGI_03231
- SEGI_19143
